Organism: Lotus japonicus
Source: MapMan bin assignment (PLAZA 5.0)

Genes assigned to this bin (1):
- Lj2g0014226

MapMan bin: Secondary metabolism > terpenoids > terpene biosynthesis > isopentenyl phosphate kinase
Identifier: 9.1.4.1
Parent bin: Secondary metabolism > terpenoids > terpene biosynthesis
